# RNA biosynthesis > transcriptional regulation > B3  transcription factor superfamily

Organism: Populus trichocarpa
Source: MapMan bin assignment (PLAZA 5.0)

RNA biosynthesis > transcriptional regulation > B3  transcription factor superfamily > transcription factor (ARF) (35):
- LOC18099958 (auxin response factor 19)
- LOC18098365 (auxin response factor 1)
- LOC7495122 (auxin response factor 17)
- LOC18106532 (auxin response factor 8)
- LOC18098203 (auxin response factor 10)
- LOC7470245 (auxin response factor 3)
- LOC7490662 (auxin response factor 5)
- LOC18096378 (auxin response factor 18)
- LOC18105244 (auxin response factor 18)
- LOC7491424 (auxin response factor 2)
- LOC18096589 (auxin response factor 1)
- LOC7467068 (auxin response factor 9)
- LOC7491129 (auxin response factor 18)
- LOC7480706 (auxin response factor 6)
- LOC7464667 (auxin response factor 6)
- LOC18103082 (auxin response factor 3)
- LOC18111287 (auxin response factor 2)
- LOC7457969 (auxin response factor 2B)
- LOC7468418 (auxin response factor 18)
- LOC7496534 (auxin response factor 2)
- LOC7471871 (auxin response factor 6)
- LOC7487430 (auxin response factor 8)
- LOC7484881 (auxin response factor 2)
- LOC7460924 (auxin response factor 17)
- LOC18100187 (auxin response factor 18)
- LOC18100300 (auxin response factor 19)
- LOC7456643 (auxin response factor 2)
- Potri.016G090300
- LOC7491142 (auxin response factor 4)
- LOC7467924 (auxin response factor 19)
- LOC18107849 (auxin response factor 19)
- LOC7477660 (auxin response factor 5)
- LOC7497860 (auxin response factor 9)
- LOC7494951 (auxin response factor 18)
- LOC7487515 (auxin response factor 6)

RNA biosynthesis > transcriptional regulation > B3  transcription factor superfamily > transcription factor (REM) (26):
- LOC18096308 (B3 domain-containing protein REM16)
- LOC7483754 (B3 domain-containing protein REM16)
- Potri.014G031700
- LOC18095551 (uncharacterized LOC18095551)
- LOC18097848 (B3 domain-containing transcription factor VRN1)
- LOC7475198 (B3 domain-containing protein At1g05920)
- LOC18097795 (B3 domain-containing protein Os01g0234100)
- LOC7456824 (B3 domain-containing protein At2g33720)
- LOC18097849 (B3 domain-containing transcription factor VRN1)
- LOC7490028 (B3 domain-containing protein At3g19184)
- LOC7490337 (B3 domain-containing transcription factor VRN1)
- LOC7457510 (B3 domain-containing transcription factor VRN1)
- LOC18097852 (B3 domain-containing transcription factor VRN1)
- LOC7483124 (B3 domain-containing protein Os01g0234100)
- LOC18097796 (B3 domain-containing protein Os06g0194400)
- LOC7460271 (putative B3 domain-containing protein At1g78640)
- LOC7490027 (B3 domain-containing protein Os01g0234100)
- LOC18102111 (B3 domain-containing protein At3g19184)
- Potri.003G191700
- LOC7490488 (B3 domain-containing protein Os01g0234100)
- LOC7490026 (B3 domain-containing protein Os01g0234100)
- LOC18104913 (B3 domain-containing protein At5g42700)
- LOC18104959 (B3 domain-containing protein Os01g0723500)
- LOC7489729 (B3 domain-containing protein Os01g0234100)
- LOC18104960 (B3 domain-containing protein REM16)
- LOC7475202 (uncharacterized LOC7475202)

RNA biosynthesis > transcriptional regulation > B3  transcription factor superfamily > transcription factor (RAV/NGATHA) (11):
LOC18105255 LOC18103453 LOC7466917 LOC7465952 LOC7483931 LOC18106190 LOC18096404 LOC7489454 LOC18095998 LOC7463612 LOC18100621

RNA biosynthesis > transcriptional regulation > B3  transcription factor superfamily > transcription factor (LAV-VAL) (6):
- LOC18102973 (B3 domain-containing protein Os07g0563300)
- LOC7465177 (B3 domain-containing transcription repressor VAL1)
- LOC7468088 (B3 domain-containing transcription repressor VAL2)
- LOC7482592 (B3 domain-containing transcription repressor VAL2)
- LOC7490792 (B3 domain-containing protein Os07g0563300)
- LOC7495326 (B3 domain-containing transcription repressor VAL1)

RNA biosynthesis > transcriptional regulation > B3  transcription factor superfamily > transcription factor (LAV-ABI3) (5):
LOC18097478 LOC18103038 LOC18107119 LOC7471190 LOC7495823

Identifier: 15.5.5
Parent bin: RNA biosynthesis > transcriptional regulation
Child terms with annotated genes: RNA biosynthesis > transcriptional regulation > B3  transcription factor superfamily > transcription factor (ARF) (35); RNA biosynthesis > transcriptional regulation > B3  transcription factor superfamily > transcription factor (REM) (26); RNA biosynthesis > transcriptional regulation > B3  transcription factor superfamily > transcription factor (RAV/NGATHA) (11); RNA biosynthesis > transcriptional regulation > B3  transcription factor superfamily > transcription factor (LAV-VAL) (6); RNA biosynthesis > transcriptional regulation > B3  transcription factor superfamily > transcription factor (LAV-ABI3) (5)
